Pathway: Aminobenzoate degradation - Billgrantia sulfidoxydans
KEGG pathway hsx00627
Organism: Billgrantia sulfidoxydans (Prokaryotes > Bacteria > other Gammaproteobacteria > Billgrantia)
Genes are placed on KEGG's reference pathway by orthology. The organism may not use every step.
Class: Metabolism > Xenobiotics biodegradation and metabolism

Reactions:
- Anthranilate => Anthraniloyl-CoA. ATP + Anthranilate + CoA <=> AMP + Diphosphate + Anthraniloyl-CoA (R00982, EC 6.2.1.32). Catalysed by 2-aminobenzoate-CoA ligase: HNO51_15125.
- Anthraniloyl-CoA => 2-Amino-5-oxocyclohex-1-enecarbonyl-CoA. Anthraniloyl-CoA + Oxygen + 2 NADH + 2 H+ <=> 2-Amino-5-oxocyclohex-1-enecarbonyl-CoA + H2O + 2 NAD+ (R03998, EC 1.14.13.40). Catalysed by anthraniloyl-CoA monooxygenase: HNO51_15100.
- Anthraniloyl-CoA => 2-Amino-5-oxocyclohex-1-enecarbonyl-CoA. Anthraniloyl-CoA + Oxygen + 2 NADPH + 2 H+ <=> 2-Amino-5-oxocyclohex-1-enecarbonyl-CoA + H2O + 2 NADP+ (R03999, EC 1.14.13.40). Catalysed by anthraniloyl-CoA monooxygenase: HNO51_15100.
- Benzoyl phosphate => Benzoate. Benzoyl phosphate + H2O <=> Benzoate + Orthophosphate (R01421, EC 3.6.1.7). Catalysed by acylphosphatase: HNO51_10820.
- 4-Hydroxy-3-methoxy-benzaldehyde => Vanillate. 4-Hydroxy-3-methoxy-benzaldehyde + NAD+ + H2O <=> Vanillate + NADH + H+ (R05699, EC 1.2.1.67). Catalysed by vanillin dehydrogenase: HNO51_19055.
- Vanillate => 3,4-Dihydroxybenzoate. Vanillate + Oxygen + NADH + H+ <=> 3,4-Dihydroxybenzoate + NAD+ + H2O + Formaldehyde (R05274, EC 1.14.13.82). Catalysed by vanillate monooxygenase: HNO51_18955; vanillate monooxygenase ferredoxin subunit: HNO51_18960.
- Links Ferulate and Feruloyl-CoA. Ferulate + CoA + ATP <=> Feruloyl-CoA + Products of ATP breakdown (R05744, EC 6.2.1.34). Catalysed by trans-feruloyl-CoA synthase: HNO51_19015.
- Phenol => Catechol. Phenol + Oxygen + NADPH + H+ <=> Catechol + NADP+ + H2O (R00815, EC 1.14.13.7). Catalysed by phenol 2-monooxygenase (NADPH): HNO51_14970.
- Phenol => 4-Hydroxybenzoate. 4-Hydroxybenzoate <=> Phenol + CO2 (R01238, EC 4.1.1.61). Catalysed by flavin prenyltransferase: HNO51_12930.
- Benzamide => Benzoate. Benzamide + H2O <=> Benzoate + Ammonia (R05590, EC 3.5.1.4). Catalysed by amidase: HNO51_14795, HNO51_16915.

Other genes on the map:
- HNO51_07300: CoA transferase subunit
